Gluconeogenesis in Trypanosoma equiperdum

Class: Carbohydrate biosynthesis. Proteins placed by automatic annotation (unreviewed entries).

Member: triose-phosphate isomerase (EC 5.3.1.1). Genes: TEOVI_000487900 (A0A1G4I3V9)
  D-glyceraldehyde 3-phosphate = dihydroxyacetone phosphate [RHEA:18585]
Member: phosphoenolpyruvate carboxykinase (ATP) (EC 4.1.1.49). Genes: TEOVI_000876400 (A0A1G4I0Y3)
  oxaloacetate + ATP = phosphoenolpyruvate + ADP + CO2 [RHEA:18617]
